# Terpenoid backbone biosynthesis - Ruminococcus torques
KEGG pathway rto00900
Organism: Ruminococcus torques (Prokaryotes > Bacteria > Clostridia > Mediterraneibacter)
The steps and any description are KEGG's general ones. This genome's genes are matched to them by orthology.
Class: Metabolism > Metabolism of terpenoids and polyketides

## C5 isoprenoid biosynthesis, non-mevalonate pathway (module M00096, partly present)
Step 1: D-Glyceraldehyde 3-phosphate + Pyruvate <=> 1-Deoxy-D-xylulose 5-phosphate. Pyruvate + D-Glyceraldehyde 3-phosphate <=> 1-Deoxy-D-xylulose 5-phosphate + CO2 (R05636, EC 2.2.1.7). Catalysed by 1-deoxy-D-xylulose-5-phosphate synthase: RTO_19730.
Step 2: 1-Deoxy-D-xylulose 5-phosphate => 2-C-Methyl-D-erythritol 4-phosphate. 2-C-Methyl-D-erythritol 4-phosphate + NADP+ <=> 1-Deoxy-D-xylulose 5-phosphate + NADPH + H+ (R05688, EC 1.1.1.267). Catalysed by 1-deoxy-D-xylulose-5-phosphate reductoisomerase: RTO_26180.
Step 3: 2-C-Methyl-D-erythritol 4-phosphate => 4-(Cytidine 5'-diphospho)-2-C-methyl-D-erythritol. 2-C-Methyl-D-erythritol 4-phosphate + CTP <=> 4-(Cytidine 5'-diphospho)-2-C-methyl-D-erythritol + Diphosphate (R05633, EC 2.7.7.60). Catalysed by 2-C-methyl-D-erythritol 4-phosphate cytidylyltransferase: RTO_29330.
Step 4: 4-(Cytidine 5'-diphospho)-2-C-methyl-D-erythritol => 2-Phospho-4-(cytidine 5'-diphospho)-2-C-methyl-D-erythritol. 4-(Cytidine 5'-diphospho)-2-C-methyl-D-erythritol + ATP <=> 2-Phospho-4-(cytidine 5'-diphospho)-2-C-methyl-D-erythritol + ADP (R05634, EC 2.7.1.148). Catalysed by 4-diphosphocytidyl-2-C-methyl-D-erythritol kinase: RTO_14180.
Step 5: 2-Phospho-4-(cytidine 5'-diphospho)-2-C-methyl-D-erythritol => 2-C-Methyl-D-erythritol 2,4-cyclodiphosphate. 2-Phospho-4-(cytidine 5'-diphospho)-2-C-methyl-D-erythritol <=> 2-C-Methyl-D-erythritol 2,4-cyclodiphosphate + CMP (R05637, EC 4.6.1.12). Catalysed by 2-C-methyl-D-erythritol 2,4-cyclodiphosphate synthase: RTO_18060.
Step 6: 2-C-Methyl-D-erythritol 2,4-cyclodiphosphate => 1-Hydroxy-2-methyl-2-butenyl 4-diphosphate. Reaction R08689 or R10859. No gene is listed for this step.
Step 7: 1-Hydroxy-2-methyl-2-butenyl 4-diphosphate => Isopentenyl diphosphate. 1-Hydroxy-2-methyl-2-butenyl 4-diphosphate + 2 Reduced ferredoxin + 2 H+ <=> Isopentenyl diphosphate + 2 Oxidized ferredoxin + H2O (R05884, EC 1.17.7.4). Catalysed by 4-hydroxy-3-methylbut-2-en-1-yl diphosphate reductase: RTO_20220.
Step 8: Isopentenyl diphosphate <=> Dimethylallyl diphosphate. Reaction R01123. No gene is listed for this step.

## C10-C20 isoprenoid biosynthesis, bacteria (module M00364, partly present)
Step 1: Dimethylallyl diphosphate + Isopentenyl diphosphate => Geranyl diphosphate. Dimethylallyl diphosphate + Isopentenyl diphosphate <=> Diphosphate + Geranyl diphosphate (R01658, EC 2.5.1.1). Catalysed by geranylgeranyl diphosphate synthase, type II: RTO_19720.
Step 2: Geranyl diphosphate + Isopentenyl diphosphate => trans,trans-Farnesyl diphosphate. Geranyl diphosphate + Isopentenyl diphosphate <=> Diphosphate + trans,trans-Farnesyl diphosphate (R02003, EC 2.5.1.10). Catalysed by geranylgeranyl diphosphate synthase, type II: RTO_19720.
Step 3: trans,trans-Farnesyl diphosphate + Isopentenyl diphosphate => Geranylgeranyl diphosphate. trans,trans-Farnesyl diphosphate + Isopentenyl diphosphate <=> Diphosphate + Geranylgeranyl diphosphate (R02061, EC 2.5.1.29). Catalysed by geranylgeranyl diphosphate synthase, type II: RTO_19720.

## Further reactions
  Acetyl-CoA <=> Acetoacetyl-CoA. 2 Acetyl-CoA <=> CoA + Acetoacetyl-CoA (R00238, EC 2.3.1.9). Catalysed by acetyl-CoA C-acetyltransferase: RTO_09160, RTO_23180.
  1-Hydroxy-2-methyl-2-butenyl 4-diphosphate => Dimethylallyl diphosphate. Dimethylallyl diphosphate + 2 Oxidized ferredoxin + H2O <=> 1-Hydroxy-2-methyl-2-butenyl 4-diphosphate + 2 Reduced ferredoxin + 2 H+ (R08210, EC 1.17.7.4). Catalysed by 4-hydroxy-3-methylbut-2-en-1-yl diphosphate reductase: RTO_20220.
  trans,trans-Farnesyl diphosphate => di-trans,poly-cis-Undecaprenyl diphosphate. trans,trans-Farnesyl diphosphate + 8 Isopentenyl diphosphate <=> di-trans,poly-cis-Undecaprenyl diphosphate + 8 Diphosphate (R06447, EC 2.5.1.31). Catalysed by undecaprenyl diphosphate synthase: RTO_26160.
